Organism: Zea mays NC350
Source: MaizeGDB_E2P2_NC350 E2P2 pathway table (computationally predicted pathway/genome database)

Reaction steps:
1. a [glycerolipid]-palmitate + dioxygen + 2 reduced ferredoxin [iron-sulfur] cluster + 2 H+ => a [glycerolipid]-(7Z)-hexadecenoate + 2 H2O + 2 oxidized ferredoxin [iron-sulfur] cluster (EC 1.14.19.42)
   no enzyme is linked to this step in the database
2. a [glycerolipid]-(7Z)-hexadecenoate + 2 reduced ferredoxin [iron-sulfur] cluster + dioxygen + 2 H+ => a [glycerolipid]-(7Z,10Z)-hexadecadienoate + 2 oxidized ferredoxin [iron-sulfur] cluster + 2 H2O (EC 1.14.19.23)
   enzyme: acyl-lipid (n+3)-(Z)-desaturase (ferredoxin), encoded by Zm00036ab042230
3. a [glycerolipid]-(7Z,10Z)-hexadecadienoate + dioxygen + 2 reduced ferredoxin [iron-sulfur] cluster + 2 H+ => a [glycerolipid]-(7Z,10Z,13Z)-hexadecatrienoate + 2 H2O + 2 oxidized ferredoxin [iron-sulfur] cluster (EC 1.14.19.35)
   enzyme: sn-2 acyl-lipid omega-3 desaturase (ferredoxin), encoded by Zm00036ab013910, Zm00036ab115200, Zm00036ab407740

Genes (4): Zm00036ab042230, Zm00036ab013910, Zm00036ab115200, Zm00036ab407740

Pathway name: (7Z,10Z,13Z)-hexadecatrienoate biosynthesis

Identifier: PWY-7590
Pathway class: Polyunsaturated Fatty Acid Biosynthesis
Evidence in the reference record: computational

Summary (from the reference record of this pathway):
Plants that accumulate (7Z,10Z,13Z)-hexadeca-7,10,13-trienoate are termed 16:3 plants and include Brassica napus (rape), Spinacia oleracea (spinach), and Arabidopsis thaliana. In these plants, (7Z,10Z,13Z)-hexadeca-7,10,13-trienoate is the second-most-abundant fatty acid after α-linolenate, and can comprise up to 30% of the total fatty acid [PMID 3741384]. This polyunsaturated fatty acid is confined to the sn-2 position of monogalactosyldiacylglycerol (MGDG) and is a functional component of thylakoid membranes. (7Z,10Z,13Z)-Hexadecatrienoate is produced from palmitate which is incorporated into the lipid in a three-step desaturation pathway. The three desaturation reactions are catalyzed sequentially by ADS3, FAD6 [PMID 15377388], and FAD7 [PMID 8226956] or FAD8 [PMID 12232435].
